Beta-alanine biosynthesis in Opisthorchis felineus

Class: Amino-acid biosynthesis. Proteins placed by automatic annotation (unreviewed entries).

Member: dihydropyrimidine dehydrogenase (NADP(+)) (EC 1.3.1.2). Genes: CRM22_003327 (A0A4S2M1U0)
  5,6-dihydrouracil + NADP(+) = uracil + NADPH + H(+) [RHEA:18093]
